Organism: Spirodela polyrhiza
Source: MapMan bin assignment (MapMan store resource 545)

Genes assigned to this bin (1):
- spipo12g0014900

MapMan bin: Chromatin organisation > post-translational histone modification > PRC1 bifunctional histone ubiquitination and methylation reader complex > core components > LHP1 modification reader activity > regulatory protein (ELP1) of LHP1 activity
Identifier: 12.3.4.1.3.2
Parent bin: Chromatin organisation > post-translational histone modification > PRC1 bifunctional histone ubiquitination and methylation reader complex > core components > LHP1 modification reader activity
